MapMan bin: Enzyme classification > EC_4 lyases > EC_4.1 carbon-carbon lyase
Species: Brassica napus
Database: MapMan bin assignment (PLAZA 5.0)
Identifier: 50.4.1
Parent bin: Enzyme classification > EC_4 lyases

Genes assigned to this bin (1):
- A07p00970
